A KEGG organism pathway
Organism: Bordetella bronchialis (Prokaryotes > Bacteria > Betaproteobacteria > Bordetella)
The steps and any description are KEGG's general ones. This genome's genes are matched to them by orthology.

Reaction sequence 1
Step 1: Acetyl-[acyl-carrier protein] + Malonyl-[acyl-carrier protein] => Acetoacetyl-[acp]. Acetyl-[acyl-carrier protein] + Malonyl-[acyl-carrier protein] <=> Acetoacetyl-[acp] + CO2 + Acyl-carrier protein (R04355, EC 2.3.1.179, 2.3.1.41). Catalysed by 3-oxoacyl-[acyl-carrier-protein] synthase I: BAU06_10040; 3-oxoacyl-[acyl-carrier-protein] synthase II: BAU06_07890, BAU06_10025.
Step 2: Acetoacetyl-[acp] <=> (3R)-3-Hydroxybutanoyl-[acyl-carrier protein]. (3R)-3-Hydroxybutanoyl-[acyl-carrier protein] + NADP+ <=> Acetoacetyl-[acp] + NADPH + H+ (R04533, EC 1.1.1.100). Catalysed by 3-oxoacyl-[acyl-carrier protein] reductase: BAU06_04270, BAU06_04460, BAU06_07415, BAU06_07805, fabG (BAU06_07880), BAU06_10030, BAU06_10360, BAU06_15400, BAU06_15505, BAU06_15715, BAU06_16965, BAU06_17055.
Step 3: (3R)-3-Hydroxybutanoyl-[acyl-carrier protein] <=> But-2-enoyl-[acyl-carrier protein]. (3R)-3-Hydroxybutanoyl-[acyl-carrier protein] <=> But-2-enoyl-[acyl-carrier protein] + H2O (R04428, EC 4.2.1.59). Catalysed by 3-hydroxyacyl-[acyl-carrier-protein] dehydratase: BAU06_11665.
Step 4: But-2-enoyl-[acyl-carrier protein] <=> Butyryl-[acp]. Butyryl-[acp] + NAD+ <=> But-2-enoyl-[acyl-carrier protein] + NADH + H+ (R04429, EC 1.3.1.9). Catalysed by enoyl-[acyl-carrier protein] reductase I: BAU06_22135, BAU06_24335; enoyl-[acyl-carrier protein] reductase II: BAU06_13395. Alternatively: Butyryl-[acp] + NADP+ <=> But-2-enoyl-[acyl-carrier protein] + NADPH + H+ (R04430, EC 1.3.1.10). Catalysed by enoyl-[acyl-carrier protein] reductase I: BAU06_22135, BAU06_24335.
Step 5: Butyryl-[acp] + Malonyl-[acyl-carrier protein] => 3-Oxohexanoyl-[acp]. Butyryl-[acp] + Malonyl-[acyl-carrier protein] <=> 3-Oxohexanoyl-[acp] + CO2 + Acyl-carrier protein (R04952, EC 2.3.1.179, 2.3.1.41). Catalysed by 3-oxoacyl-[acyl-carrier-protein] synthase I: BAU06_10040; 3-oxoacyl-[acyl-carrier-protein] synthase II: BAU06_07890, BAU06_10025.
Step 6: 3-Oxohexanoyl-[acp] <=> (3R)-3-Hydroxyhexanoyl-[acyl-carrier protein]. (3R)-3-Hydroxyhexanoyl-[acyl-carrier protein] + NADP+ <=> 3-Oxohexanoyl-[acp] + NADPH + H+ (R04953, EC 1.1.1.100). Catalysed by 3-oxoacyl-[acyl-carrier protein] reductase: BAU06_04270, BAU06_04460, BAU06_07415, BAU06_07805, fabG, BAU06_10030, BAU06_10360, BAU06_15400, BAU06_15505, BAU06_15715, BAU06_16965, BAU06_17055.
Step 7: (3R)-3-Hydroxyhexanoyl-[acyl-carrier protein] <=> trans-Hex-2-enoyl-[acp]. (3R)-3-Hydroxyhexanoyl-[acyl-carrier protein] <=> trans-Hex-2-enoyl-[acp] + H2O (R04954, EC 4.2.1.59). Catalysed by 3-hydroxyacyl-[acyl-carrier-protein] dehydratase: BAU06_11665.
Step 8: trans-Hex-2-enoyl-[acp] <=> Hexanoyl-[acp]. Hexanoyl-[acp] + NAD+ <=> trans-Hex-2-enoyl-[acp] + NADH + H+ (R04955, EC 1.3.1.9). Catalysed by enoyl-[acyl-carrier protein] reductase I: BAU06_22135, BAU06_24335; enoyl-[acyl-carrier protein] reductase II: BAU06_13395. Alternatively: Hexanoyl-[acp] + NADP+ <=> trans-Hex-2-enoyl-[acp] + NADPH + H+ (R04956, EC 1.3.1.10). Catalysed by enoyl-[acyl-carrier protein] reductase I: BAU06_22135, BAU06_24335.
Step 9: Hexanoyl-[acp] + Malonyl-[acyl-carrier protein] => 3-Oxooctanoyl-[acp]. Hexanoyl-[acp] + Malonyl-[acyl-carrier protein] <=> 3-Oxooctanoyl-[acp] + CO2 + Acyl-carrier protein (R04957, EC 2.3.1.179, 2.3.1.41). Catalysed by 3-oxoacyl-[acyl-carrier-protein] synthase I: BAU06_10040; 3-oxoacyl-[acyl-carrier-protein] synthase II: BAU06_07890, BAU06_10025.
Step 10: 3-Oxooctanoyl-[acp] <=> (3R)-3-Hydroxyoctanoyl-[acyl-carrier protein]. (3R)-3-Hydroxyoctanoyl-[acyl-carrier protein] + NADP+ <=> 3-Oxooctanoyl-[acp] + NADPH + H+ (R04536, EC 1.1.1.100). Catalysed by 3-oxoacyl-[acyl-carrier protein] reductase: BAU06_04270, BAU06_04460, BAU06_07415, BAU06_07805, fabG, BAU06_10030, BAU06_10360, BAU06_15400, BAU06_15505, BAU06_15715, BAU06_16965, BAU06_17055.
Step 11: (3R)-3-Hydroxyoctanoyl-[acyl-carrier protein] <=> trans-Oct-2-enoyl-[acp]. (3R)-3-Hydroxyoctanoyl-[acyl-carrier protein] <=> trans-Oct-2-enoyl-[acp] + H2O (R04537, EC 4.2.1.59). Catalysed by 3-hydroxyacyl-[acyl-carrier-protein] dehydratase: BAU06_11665.
Step 12: trans-Oct-2-enoyl-[acp] <=> Octanoyl-[acp]. Octanoyl-[acp] + NAD+ <=> trans-Oct-2-enoyl-[acp] + NADH + H+ (R04958, EC 1.3.1.9). Catalysed by enoyl-[acyl-carrier protein] reductase I: BAU06_22135, BAU06_24335; enoyl-[acyl-carrier protein] reductase II: BAU06_13395. Alternatively: Octanoyl-[acp] + NADP+ <=> trans-Oct-2-enoyl-[acp] + NADPH + H+ (R04959, EC 1.3.1.10). Catalysed by enoyl-[acyl-carrier protein] reductase I: BAU06_22135, BAU06_24335.
Step 13: Octanoyl-[acp] + Malonyl-[acyl-carrier protein] => 3-Oxodecanoyl-[acp]. Octanoyl-[acp] + Malonyl-[acyl-carrier protein] <=> 3-Oxodecanoyl-[acp] + CO2 + Acyl-carrier protein (R04960, EC 2.3.1.179, 2.3.1.41). Catalysed by 3-oxoacyl-[acyl-carrier-protein] synthase I: BAU06_10040; 3-oxoacyl-[acyl-carrier-protein] synthase II: BAU06_07890, BAU06_10025.
Step 14: 3-Oxodecanoyl-[acp] <=> (3R)-3-Hydroxydecanoyl-[acyl-carrier protein]. (3R)-3-Hydroxydecanoyl-[acyl-carrier protein] + NADP+ <=> 3-Oxodecanoyl-[acp] + NADPH (R04534, EC 1.1.1.100). Catalysed by 3-oxoacyl-[acyl-carrier protein] reductase: BAU06_04270, BAU06_04460, BAU06_07415, BAU06_07805, fabG, BAU06_10030, BAU06_10360, BAU06_15400, BAU06_15505, BAU06_15715, BAU06_16965, BAU06_17055.
Step 15: (3R)-3-Hydroxydecanoyl-[acyl-carrier protein] <=> trans-Dec-2-enoyl-[acp]. (3R)-3-Hydroxydecanoyl-[acyl-carrier protein] <=> trans-Dec-2-enoyl-[acp] + H2O (R04535, EC 4.2.1.59). Catalysed by 3-hydroxyacyl-[acyl-carrier-protein] dehydratase: BAU06_11665.
Step 16: trans-Dec-2-enoyl-[acp] <=> Decanoyl-[acp]. Decanoyl-[acp] + NAD+ <=> trans-Dec-2-enoyl-[acp] + NADH + H+ (R04961, EC 1.3.1.9). Catalysed by enoyl-[acyl-carrier protein] reductase I: BAU06_22135, BAU06_24335; enoyl-[acyl-carrier protein] reductase II: BAU06_13395. Alternatively: Decanoyl-[acp] + NADP+ <=> trans-Dec-2-enoyl-[acp] + NADPH + H+ (R04962, EC 1.3.1.10). Catalysed by enoyl-[acyl-carrier protein] reductase I: BAU06_22135, BAU06_24335.
Step 17: Decanoyl-[acp] + Malonyl-[acyl-carrier protein] => 3-Oxododecanoyl-[acp]. Decanoyl-[acp] + Malonyl-[acyl-carrier protein] <=> 3-Oxododecanoyl-[acp] + CO2 + Acyl-carrier protein (R04963, EC 2.3.1.179, 2.3.1.41). Catalysed by 3-oxoacyl-[acyl-carrier-protein] synthase I: BAU06_10040; 3-oxoacyl-[acyl-carrier-protein] synthase II: BAU06_07890, BAU06_10025.
Step 18: 3-Oxododecanoyl-[acp] <=> (3R)-3-Hydroxydodecanoyl-[acyl-carrier protein]. (3R)-3-Hydroxydodecanoyl-[acyl-carrier protein] + NADP+ <=> 3-Oxododecanoyl-[acp] + NADPH + H+ (R04964, EC 1.1.1.100). Catalysed by 3-oxoacyl-[acyl-carrier protein] reductase: BAU06_04270, BAU06_04460, BAU06_07415, BAU06_07805, fabG, BAU06_10030, BAU06_10360, BAU06_15400, BAU06_15505, BAU06_15715, BAU06_16965, BAU06_17055.
Step 19: (3R)-3-Hydroxydodecanoyl-[acyl-carrier protein] <=> trans-Dodec-2-enoyl-[acp]. (3R)-3-Hydroxydodecanoyl-[acyl-carrier protein] <=> trans-Dodec-2-enoyl-[acp] + H2O (R04965, EC 4.2.1.59). Catalysed by 3-hydroxyacyl-[acyl-carrier-protein] dehydratase: BAU06_11665.
Step 20: trans-Dodec-2-enoyl-[acp] <=> Dodecanoyl-[acyl-carrier protein]. Dodecanoyl-[acyl-carrier protein] + NAD+ <=> trans-Dodec-2-enoyl-[acp] + NADH + H+ (R04724, EC 1.3.1.9). Catalysed by enoyl-[acyl-carrier protein] reductase I: BAU06_22135, BAU06_24335; enoyl-[acyl-carrier protein] reductase II: BAU06_13395. Alternatively: Dodecanoyl-[acyl-carrier protein] + NADP+ <=> trans-Dodec-2-enoyl-[acp] + NADPH + H+ (R04725, EC 1.3.1.10). Catalysed by enoyl-[acyl-carrier protein] reductase I: BAU06_22135, BAU06_24335.
Step 21: Dodecanoyl-[acyl-carrier protein] + Malonyl-[acyl-carrier protein] => 3-Oxotetradecanoyl-[acp]. Dodecanoyl-[acyl-carrier protein] + Malonyl-[acyl-carrier protein] <=> 3-Oxotetradecanoyl-[acp] + CO2 + Acyl-carrier protein (R04726, EC 2.3.1.179, 2.3.1.41). Catalysed by 3-oxoacyl-[acyl-carrier-protein] synthase I: BAU06_10040; 3-oxoacyl-[acyl-carrier-protein] synthase II: BAU06_07890, BAU06_10025.
Step 22: 3-Oxotetradecanoyl-[acp] <=> (3R)-3-Hydroxytetradecanoyl-[acyl-carrier protein]. (3R)-3-Hydroxytetradecanoyl-[acyl-carrier protein] + NADP+ <=> 3-Oxotetradecanoyl-[acp] + NADPH + H+ (R04566, EC 1.1.1.100). Catalysed by 3-oxoacyl-[acyl-carrier protein] reductase: BAU06_04270, BAU06_04460, BAU06_07415, BAU06_07805, fabG, BAU06_10030, BAU06_10360, BAU06_15400, BAU06_15505, BAU06_15715, BAU06_16965, BAU06_17055.
Step 23: (3R)-3-Hydroxytetradecanoyl-[acyl-carrier protein] <=> trans-Tetradec-2-enoyl-[acp]. (3R)-3-Hydroxytetradecanoyl-[acyl-carrier protein] <=> trans-Tetradec-2-enoyl-[acp] + H2O (R04568, EC 4.2.1.59). Catalysed by 3-hydroxyacyl-[acyl-carrier-protein] dehydratase: BAU06_11665.
Step 24: trans-Tetradec-2-enoyl-[acp] <=> Tetradecanoyl-[acp]. Tetradecanoyl-[acp] + NAD+ <=> trans-Tetradec-2-enoyl-[acp] + NADH + H+ (R04966, EC 1.3.1.9). Catalysed by enoyl-[acyl-carrier protein] reductase I: BAU06_22135, BAU06_24335; enoyl-[acyl-carrier protein] reductase II: BAU06_13395. Alternatively: Tetradecanoyl-[acp] + NADP+ <=> trans-Tetradec-2-enoyl-[acp] + NADPH + H+ (R04967, EC 1.3.1.10). Catalysed by enoyl-[acyl-carrier protein] reductase I: BAU06_22135, BAU06_24335.
Step 25: Tetradecanoyl-[acp] + Malonyl-[acyl-carrier protein] => 3-Oxohexadecanoyl-[acp]. Tetradecanoyl-[acp] + Malonyl-[acyl-carrier protein] <=> 3-Oxohexadecanoyl-[acp] + CO2 + Acyl-carrier protein (R04968, EC 2.3.1.179, 2.3.1.41). Catalysed by 3-oxoacyl-[acyl-carrier-protein] synthase I: BAU06_10040; 3-oxoacyl-[acyl-carrier-protein] synthase II: BAU06_07890, BAU06_10025.
Step 26: 3-Oxohexadecanoyl-[acp] <=> (3R)-3-Hydroxypalmitoyl-[acyl-carrier protein]. (3R)-3-Hydroxypalmitoyl-[acyl-carrier protein] + NADP+ <=> 3-Oxohexadecanoyl-[acp] + NADPH + H+ (R04543, EC 1.1.1.100). Catalysed by 3-oxoacyl-[acyl-carrier protein] reductase: BAU06_04270, BAU06_04460, BAU06_07415, BAU06_07805, fabG, BAU06_10030, BAU06_10360, BAU06_15400, BAU06_15505, BAU06_15715, BAU06_16965, BAU06_17055.
Step 27: (3R)-3-Hydroxypalmitoyl-[acyl-carrier protein] <=> trans-Hexadec-2-enoyl-[acp]. (3R)-3-Hydroxypalmitoyl-[acyl-carrier protein] <=> trans-Hexadec-2-enoyl-[acp] + H2O (R04544, EC 4.2.1.59). Catalysed by 3-hydroxyacyl-[acyl-carrier-protein] dehydratase: BAU06_11665.
Step 28: trans-Hexadec-2-enoyl-[acp] <=> Hexadecanoyl-[acp]. Hexadecanoyl-[acp] + NAD+ <=> trans-Hexadec-2-enoyl-[acp] + NADH + H+ (R04969, EC 1.3.1.9). Catalysed by enoyl-[acyl-carrier protein] reductase I: BAU06_22135, BAU06_24335; enoyl-[acyl-carrier protein] reductase II: BAU06_13395. Alternatively: Hexadecanoyl-[acp] + NADP+ <=> trans-Hexadec-2-enoyl-[acp] + NADPH + H+ (R04970, EC 1.3.1.10). Catalysed by enoyl-[acyl-carrier protein] reductase I: BAU06_22135, BAU06_24335.

Reaction sequence 2 (genes listed for only part of it)
Step 1: Acetyl-CoA <=> Malonyl-CoA. ATP + Acetyl-CoA + HCO3- <=> ADP + Orthophosphate + Malonyl-CoA (R00742, EC 6.4.1.2). Catalysed by acetyl-CoA carboxylase, biotin carboxylase subunit: BAU06_22635; acetyl-CoA carboxylase carboxyl transferase subunit alpha: BAU06_07165; acetyl-CoA carboxylase carboxyl transferase subunit beta: BAU06_07780; acetyl-CoA carboxylase biotin carboxyl carrier protein: BAU06_22640.
Step 2: Malonyl-CoA => Malonyl-[acyl-carrier protein]. Malonyl-CoA + Acyl-carrier protein <=> CoA + Malonyl-[acyl-carrier protein] (R01626, EC 2.3.1.39). Catalysed by [acyl-carrier-protein] S-malonyltransferase: BAU06_07875, BAU06_24125.
Step 3: From the substrate of step 1: Acetyl-CoA => Acetyl-[acyl-carrier protein]. Reaction R01624. No gene is listed for this step.
Step 4: Acetyl-[acyl-carrier protein] + Malonyl-[acyl-carrier protein] => Acetoacetyl-[acp]. Reaction R04355 (BAU06_10040, BAU06_07890, BAU06_10025), as in step 1 of reaction sequence 1.
Alternative to steps 3-4: Acetyl-CoA + Malonyl-[acyl-carrier protein] => Acetoacetyl-[acp]. Acetyl-CoA + Malonyl-[acyl-carrier protein] <=> Acetoacetyl-[acp] + CoA + CO2 (R10707, EC 2.3.1.180). Catalysed by 3-oxoacyl-[acyl-carrier-protein] synthase III: BAU06_07870.

Further reactions
Hexadecanoic acid => Palmitoyl-CoA. ATP + Hexadecanoic acid + CoA <=> AMP + Palmitoyl-CoA + Diphosphate (R01280, EC 6.2.1.3). Catalysed by long-chain-fatty-acid---CoA ligase: BAU06_12430, BAU06_13695, BAU06_20275, BAU06_24265.
Acyl-[acyl-carrier protein] + Malonyl-[acyl-carrier protein] => 3-Oxoacyl-[acyl-carrier protein]. Acyl-[acyl-carrier protein] + Malonyl-[acyl-carrier protein] <=> 3-Oxoacyl-[acyl-carrier protein] + CO2 + Acyl-carrier protein (R02768, EC 2.3.1.179, 2.3.1.41). Catalysed by 3-oxoacyl-[acyl-carrier-protein] synthase I: BAU06_10040; 3-oxoacyl-[acyl-carrier-protein] synthase II: BAU06_07890, BAU06_10025.
3-Oxoacyl-[acyl-carrier protein] <=> (3R)-3-Hydroxyacyl-[acyl-carrier protein]. (3R)-3-Hydroxyacyl-[acyl-carrier protein] + NADP+ <=> 3-Oxoacyl-[acyl-carrier protein] + NADPH + H+ (R02767, EC 1.1.1.100). Catalysed by 3-oxoacyl-[acyl-carrier protein] reductase: BAU06_04270, BAU06_04460, BAU06_07415, BAU06_07805, fabG, BAU06_10030, BAU06_10360, BAU06_15400, BAU06_15505, BAU06_15715, BAU06_16965, BAU06_17055.
(3R)-3-Hydroxyacyl-[acyl-carrier protein] <=> trans-2,3-Dehydroacyl-[acyl-carrier protein]. (3R)-3-Hydroxyacyl-[acyl-carrier protein] <=> trans-2,3-Dehydroacyl-[acyl-carrier protein] + H2O (R10208, EC 4.2.1.59). Catalysed by 3-hydroxyacyl-[acyl-carrier-protein] dehydratase: BAU06_11665.
trans-2,3-Dehydroacyl-[acyl-carrier protein] <=> Acyl-[acyl-carrier protein]. Acyl-[acyl-carrier protein] + NAD+ <=> trans-2,3-Dehydroacyl-[acyl-carrier protein] + NADH + H+ (R01403, EC 1.3.1.9). Catalysed by enoyl-[acyl-carrier protein] reductase I: BAU06_22135, BAU06_24335; enoyl-[acyl-carrier protein] reductase II: BAU06_13395.
trans-2,3-Dehydroacyl-[acyl-carrier protein] <=> Acyl-[acyl-carrier protein]. Acyl-[acyl-carrier protein] + NADP+ <=> trans-2,3-Dehydroacyl-[acyl-carrier protein] + NADPH + H+ (R01404, EC 1.3.1.10). Catalysed by enoyl-[acyl-carrier protein] reductase I: BAU06_22135, BAU06_24335.
Hexadecanoyl-[acp] + Malonyl-[acyl-carrier protein] => 3-Oxostearoyl-[acp]. Hexadecanoyl-[acp] + Malonyl-[acyl-carrier protein] <=> 3-Oxostearoyl-[acp] + Acyl-carrier protein + CO2 (R07762, EC 2.3.1.179, 2.3.1.41). Catalysed by 3-oxoacyl-[acyl-carrier-protein] synthase I: BAU06_10040; 3-oxoacyl-[acyl-carrier-protein] synthase II: BAU06_07890, BAU06_10025.
3-Oxostearoyl-[acp] <=> (3R)-3-Hydroxyoctadecanoyl-[acyl-carrier protein]. 3-Oxostearoyl-[acp] + NADPH + H+ <=> (3R)-3-Hydroxyoctadecanoyl-[acyl-carrier protein] + NADP+ (R07763, EC 1.1.1.100). Catalysed by 3-oxoacyl-[acyl-carrier protein] reductase: BAU06_04270, BAU06_04460, BAU06_07415, BAU06_07805, fabG, BAU06_10030, BAU06_10360, BAU06_15400, BAU06_15505, BAU06_15715, BAU06_16965, BAU06_17055.
(3R)-3-Hydroxyoctadecanoyl-[acyl-carrier protein] <=> (2E)-Octadecenoyl-[acp]. (3R)-3-Hydroxyoctadecanoyl-[acyl-carrier protein] <=> (2E)-Octadecenoyl-[acp] + H2O (R07764, EC 2.3.1.-, 4.2.1.-). Catalysed by 3-hydroxyacyl-[acyl-carrier-protein] dehydratase: BAU06_11665.
(2E)-Octadecenoyl-[acp] <=> Octadecanoyl-[acyl-carrier protein]. (2E)-Octadecenoyl-[acp] + NADH + H+ <=> Octadecanoyl-[acyl-carrier protein] + NAD+ (R07765, EC 1.3.1.9). Catalysed by enoyl-[acyl-carrier protein] reductase I: BAU06_22135, BAU06_24335; enoyl-[acyl-carrier protein] reductase II: BAU06_13395.
Long-chain fatty acid => Long-chain acyl-CoA. ATP + Long-chain fatty acid + CoA <=> AMP + Diphosphate + Long-chain acyl-CoA (R00390, EC 6.2.1.3). Catalysed by long-chain-fatty-acid---CoA ligase: BAU06_12430, BAU06_13695, BAU06_20275, BAU06_24265.

The pathway described above: Fatty acid biosynthesis - Bordetella bronchialis
KEGG pathway bbro00061
Class: Metabolism > Lipid metabolism

Modules complete in this genome
beta-Oxidation, acyl-CoA synthesis (M00086)
Fatty acid biosynthesis, initiation (M00082)
Fatty acid biosynthesis, elongation (M00083)
